Pathway: Pinene, camphor and geraniol degradation - Pseudanabaenococcus habilitatus
KEGG pathway synp00907
Organism: Pseudanabaenococcus habilitatus (Prokaryotes > Bacteria > Cyanobacteriota > Pseudanabaenococcus)
Projected from a reference pathway through KEGG orthologs, so not all of it need apply to this organism.
Class: Metabolism > Metabolism of terpenoids and polyketides

Reactions:
* Geraniol => Geranial. Geraniol + NADP+ <=> Geranial + NADPH + H+ (R03581, EC 1.1.1.183). Catalysed by alcohol/geraniol dehydrogenase (NADP+): Syn7502_02611.
* Nerol => cis-Citral. Nerol + NADP+ <=> cis-Citral + NADPH + H+ (R08083, EC 1.1.1.183). Catalysed by alcohol/geraniol dehydrogenase (NADP+): Syn7502_02611.
